PI5P, PP2A and IER3 Regulate PI3K/AKT Signaling

Organism: Xenopus tropicalis
Source: Reactome R-XTR-6811558; GO: regulation of phosphatidylinositol 3-kinase/protein kinase B signal transduction (GO:0051896)

Inferred computationally, by protein orthology, from the curated human pathway; names of forms and residue numbers follow that pathway's proteins.

References, PMID: 15464023, 19576174, 9367159, 17245604, 21827948, 19896968, 16979564, 16456541, 18753295, 12422219, 23758345, 9211928, 25495341, 17200115, 19805105

Part of: Negative regulation of the PI3K/AKT network

Steps, following the curated links (steps without a link are placed after those that make their inputs):

(1) PI4P is phosphorylated to PI(4,5)P2 by PIP5K1A-C at the plasma membrane
Inputs: PI4P [plasma membrane] + ATP [cytosol]
Outputs: ADP [cytosol] + PIP2 [plasma membrane]
Enzyme or catalyst: PIP5K1A-C [cytosol], 1-phosphatidylinositol-4-phosphate 5-kinase activity (EC 2.7.1.68)
Where:
  PI4P = 1-phosphatidyl-1D-myo-inositol 4-phosphate
  PIP2 = 1-phosphatidyl-1D-myo-inositol 4,5-bisphosphate(5-)
  PIP5K1A-C = any of PIP5K1B, PIP5K1C
References, PMID: 15464023, 12422219, 17245604, 9211928, 16979564
Follows, from another pathway: PI(4,5)P2 is dephosphorylated to PI4P by SYNJ/INPP5[1] at the plasma membrane (in Synthesis of PIPs at the plasma membrane); PI(3,4)P2 is dephosphorylated to PI4P by PTEN at the plasma membrane (in Synthesis of PIPs at the plasma membrane); PI is phosphorylated to PI4P by PI4K2A/B at the plasma membrane (in Synthesis of PIPs at the plasma membrane)
Next: step 3
Leads on, in another pathway, to: PI(4,5)P2 is dephosphorylated to PI4P by SYNJ/INPP5[1] at the plasma membrane (in Synthesis of PIPs at the plasma membrane); PI(4,5)P2 is phosphorylated to PI(3,4,5)P3 by PIK3C[1] at the plasma membrane (in Synthesis of PIPs at the plasma membrane); MAL binds PIP2-rich regions in the plasma membrane (in MyD88:MAL(TIRAP) cascade initiated on plasma membrane); PI(4,5)P2 is hydrolysed to I(1,4,5)P3 and DAG by tethered PLC[1] at the plasma membrane (in Synthesis of IP3 and IP4 in the cytosol); PI(4,5)P2 is hydrolysed to I(1,4,5)P3 and DAG by cytosolic PLC[2] at the plasma membrane (in Synthesis of IP3 and IP4 in the cytosol); PI(4,5)P2, PI(3,4)P2 and PI(3,4,5)P3 are dephosphorylated to PI5P, PI3P and PI(3,4)P by INPP5F at the endosome membrane (in Synthesis of PIPs at the early endosome membrane)

(2) PI5P is phosphorylated to PI(4,5)P2 by PIP4K2 dimers at the plasma membrane
Inputs: ATP [cytosol] + PI5P [plasma membrane]
Outputs: ADP [cytosol] + PIP2 [plasma membrane]
Enzyme or catalyst: PIP4K2 dimers [cytosol], 1-phosphatidylinositol-5-phosphate 4-kinase activity (EC 2.7.1.149)
Where:
  PI5P = 1-phosphatidyl-1D-myo-inositol 5-phosphate(3-)
  PIP4K2 dimers = any of PIP4K2A:PIP4K2A, PIP4K2A:PIP4K2B, PIP4K2B:PIP4K2B
  PIP4K2A:PIP4K2A = complex of 2 pip4k2a
  PIP4K2A:PIP4K2B = complex of pip4k2a, pip4k2b
  PIP4K2B:PIP4K2B = complex of 2 pip4k2b
References, PMID: 18753295, 9367159, 23758345, 25495341, 19896968
Follows, from another pathway: PI is phosphorylated to PI5P by PIP5K1A/B at the plasma membrane (in Synthesis of PIPs at the plasma membrane); PI(3,5)P2 is dephosphorylated to PI5P by SYNJ/MTMs at the plasma membrane (in Synthesis of PIPs at the plasma membrane)
Next: step 3
Leads on, in another pathway, to: PI(4,5)P2 is dephosphorylated to PI4P by SYNJ/INPP5[1] at the plasma membrane (in Synthesis of PIPs at the plasma membrane); PI(4,5)P2 is phosphorylated to PI(3,4,5)P3 by PIK3C[1] at the plasma membrane (in Synthesis of PIPs at the plasma membrane); PI(4,5)P2 is hydrolysed to I(1,4,5)P3 and DAG by tethered PLC[1] at the plasma membrane (in Synthesis of IP3 and IP4 in the cytosol); PI(4,5)P2 is hydrolysed to I(1,4,5)P3 and DAG by cytosolic PLC[2] at the plasma membrane (in Synthesis of IP3 and IP4 in the cytosol); PI(4,5)P2, PI(3,4)P2 and PI(3,4,5)P3 are dephosphorylated to PI5P, PI3P and PI(3,4)P by INPP5F at the endosome membrane (in Synthesis of PIPs at the early endosome membrane)

(3) PI3K phosphorylates PIP2 to PIP3
Inputs: ATP [cytosol] + PIP2 [plasma membrane]
Outputs: ADP [cytosol] + PIP3 [plasma membrane]
Enzyme or catalyst: Activator:PI3K [plasma membrane], 1-phosphatidylinositol-4,5-bisphosphate 3-kinase activity (EC 2.7.1.153)
Where:
  PIP3 = 1-phosphatidyl-1D-myo-inositol 3,4,5-trisphosphate(7-)
  Activator:PI3K = any of PI3K:p-KIT:sSCF dimer:p-KIT, CD28:PI3K, PDGF:Phospho-PDGF receptor dimer:PI3K, Phospho-IRS1/2:PI3K(p85:p110), EGF:p-EGFR:p-ERBB2:GRB2:GAB1:PI3K, NRGs/EGFLs:p-ERBB4cyt1:p-ERBB2:PI3K, PI3K:p-ERBB4cyt1, EGF-like ligands:p-6Y-EGFR:GRB2:p-5Y-GAB1:PI3K, ICOS:PI3K, Activated FGFR1:p-FRS2:GRB2:GAB1:PI3K, Activated FGFR2:p-FRS2:GRB2:GAB1:PI3K, Activated FGFR3:p-FRS2:GRB2:GAB1:PI3K, Activated FGFR4:p-FRS2:GRB2:GAB1:PI3K, Activated FGFR1:p-FRS2:p-PTPN11:GRB2:GAB1:PI3K, Activated FGFR2:p-FRS2:p-PTPN11:GRB2:GAB1:PI3K, Activated FGFR3:p-FRS2:p-PTPN11:GRB2:GAB1:PI3K, HGF:p-4Y-MET:p-5Y-GAB1, HGF:p-4Y-MET:GRB2-1:p-5Y-GAB1:PI3K, ESRs:STRN:ESTG:MyrG-pY419 SRC:PI3K alpha, RAC1:GTP,RAC2:GTP,RHOG:GTP:PI3K alpha, Active FLT3:GRB2:p-Y GAB2:PI3K, BDNF,NTF4:p-5Y-NTRK2:GRB2:GAB1:PIK3CA:PIK3R1, NTF3:p-5Y-NTRK3 homodimer:PI3K
  PI3K:p-KIT:sSCF dimer:p-KIT = complex of p-7Y-KIT:sSCF dimer:p-7Y-KIT, PI3K alpha
  p-7Y-KIT:sSCF dimer:p-7Y-KIT = complex of 2 p-7Y-KIT (kit), sSCF dimer
  p-7Y-KIT (kit): with O4'-phospho-L-tyrosine at 568, O4'-phospho-L-tyrosine at 570, O4'-phospho-L-tyrosine at 703, O4'-phospho-L-tyrosine at 721, O4'-phospho-L-tyrosine at 730, O4'-phospho-L-tyrosine at 823, O4'-phospho-L-tyrosine at 936
  sSCF dimer = complex of 2 kitlg(26-190)
  PI3K alpha = complex of PIK3CA, PI3K-regulatory subunits
  PI3K-regulatory subunits = any of PIK3R1, PIK3R2, PIK3R3
  CD28:PI3K = complex of phospho CD28:B7-1/B7-2, Class 1A PI3Ks
  phospho CD28:B7-1/B7-2 = complex of 2 FYN,LCK, B7-1 homodimer/ B7-2, Phospho CD28 homodimer
  FYN,LCK = any of FYN, LCK
  B7-1 homodimer/ B7-2 = any of CD80 dimer, CD86
  CD80 dimer = complex of 2 cd86
  Phospho CD28 homodimer = complex of 2 phospho-cd28
  phospho-cd28: with O4'-phospho-L-tyrosine at 191
  Class 1A PI3Ks = any of PI3K gamma, PI3K alpha, PI3K beta
  PI3K gamma = complex of PI3-kinase gamma, regulatory subunit, PIK3CG
  PI3-kinase gamma, regulatory subunit = any of PIK3R5, PIK3R6
  PI3K beta = complex of PI3K-regulatory subunits, PIK3CB
  PDGF:Phospho-PDGF receptor dimer:PI3K = complex of PI3K, PDGF:Phospho-PDGF receptor dimer
  PI3K = complex of PI3K-catalytic subunit, PI3K-regulatory subunit
  PI3K-catalytic subunit = any of PIK3CA, PIK3CB
  PI3K-regulatory subunit = any of PIK3R1, PIK3R2
  PDGF:Phospho-PDGF receptor dimer = complex of active PDGF-BB dimer, Phospho- PDGF receptor dimer
  active PDGF-BB dimer = complex of 2 PDGFB (82-190)
  Phospho- PDGF receptor dimer = any of Phospho-alpha receptor homodimer, Phospho-alpha-Phospho-beta receptor heterodimer, Phospho-beta receptor homodimer
  Phospho-alpha receptor homodimer = complex of 2 p-11Y-PDGFRA (pdgfra)
  p-11Y-PDGFRA (pdgfra): with O4'-phospho-L-tyrosine at 1018, O4'-phospho-L-tyrosine at 572, O4'-phospho-L-tyrosine at 574, O4'-phospho-L-tyrosine at 720, O4'-phospho-L-tyrosine at 731, O4'-phospho-L-tyrosine at 742, O4'-phospho-L-tyrosine at 754, O4'-phospho-L-tyrosine at 762, O4'-phospho-L-tyrosine at 768, O4'-phospho-L-tyrosine at 988, O4'-phospho-L-tyrosine at 849
  Phospho-alpha-Phospho-beta receptor heterodimer = complex of p-11Y-PDGFRA (pdgfra), p-12Y-PDGFRB (pdgfrb)
  p-12Y-PDGFRB (pdgfrb): with O4'-phospho-L-tyrosine at 1009, O4'-phospho-L-tyrosine at 1021, O4'-phospho-L-tyrosine at 579, O4'-phospho-L-tyrosine at 581, O4'-phospho-L-tyrosine at 716, O4'-phospho-L-tyrosine at 740, O4'-phospho-L-tyrosine at 751, O4'-phospho-L-tyrosine at 763, O4'-phospho-L-tyrosine at 771, O4'-phospho-L-tyrosine at 775, O4'-phospho-L-tyrosine at 778, O4'-phospho-L-tyrosine at 857
  Phospho-beta receptor homodimer = complex of 2 p-12Y-PDGFRB (pdgfrb)
  Phospho-IRS1/2:PI3K(p85:p110) = complex of PI3K, Phospho-IRS1/2 (by TRKA)
  Phospho-IRS1/2 (by TRKA) = any of p-Y-IRS1, p-Y-IRS2
  p-Y-IRS1: with O4'-phospho-L-tyrosine
  p-Y-IRS2: with O4'-phospho-L-tyrosine
  EGF:p-EGFR:p-ERBB2:GRB2:GAB1:PI3K = complex of PIK3CA, EGF:p-EGFR:p-ERBB2:GRB2:GAB1:PIK3R1
  EGF:p-EGFR:p-ERBB2:GRB2:GAB1:PIK3R1 = complex of PIK3R1, EGF:p-EGFR:p-ERBB2:GRB2:GAB1
  EGF:p-EGFR:p-ERBB2:GRB2:GAB1 = complex of Ghost homologue of Phosphorylated ERBB2:EGFR heterodimers, GRB2:GAB1
  GRB2:GAB1 = complex of GRB2-1, GAB1
  NRGs/EGFLs:p-ERBB4cyt1:p-ERBB2:PI3K = complex of Ghost homologue of Phosphorylated ERBB2:ERBB4cyt1 heterodimers, PIK3CA:PIK3R1
  PIK3CA:PIK3R1 = complex of PIK3R1, PIK3CA
  PI3K:p-ERBB4cyt1 = complex of PIK3CA:PIK3R1, p-ERBB4cyt1 homodimers
  p-ERBB4cyt1 homodimers = any of p-ERBB4jmAcyt1, p-ERBB4jmBcyt1
  p-ERBB4jmAcyt1 = complex of 2 NRGs/EGF-like ligands:P-ERBB4jmAcyt1
  NRGs/EGF-like ligands:P-ERBB4jmAcyt1 = complex of p-Y1056,Y1188,Y1242-ERBB4 JM-A CYT-1 isoform (erbb4), EGF-like growth factors
  p-Y1056,Y1188,Y1242-ERBB4 JM-A CYT-1 isoform (erbb4): with O4'-phospho-L-tyrosine at 1056, O4'-phospho-L-tyrosine at 1188, O4'-phospho-L-tyrosine at 1242
  EGF-like growth factors = any of BTC(32-111), HBEGF(63-148)
  p-ERBB4jmBcyt1 = complex of 2 NRGs/EGF-like ligands:P-ERBB4jmBcyt1
  NRGs/EGF-like ligands:P-ERBB4jmBcyt1 = complex of p-Y1046,Y1178,Y1232-ERBB4 JM-B CYT-1 isoform (erbb4), EGF-like growth factors
  p-Y1046,Y1178,Y1232-ERBB4 JM-B CYT-1 isoform (erbb4): with O4'-phospho-L-tyrosine at 1046, O4'-phospho-L-tyrosine at 1178, O4'-phospho-L-tyrosine at 1232
  EGF-like ligands:p-6Y-EGFR:GRB2:p-5Y-GAB1:PI3K = complex of PIK3CA:PIK3R1, EGF-like ligands:p-6Y-EGFR:GRB2:p-5Y-GAB1
  EGF-like ligands:p-6Y-EGFR:GRB2:p-5Y-GAB1 = complex of GRB2:p-5Y-GAB1,GRB2:p-5Y-GAB1:PIP3, EGF-like ligands:p-6Y EGFR dimer
  GRB2:p-5Y-GAB1,GRB2:p-5Y-GAB1:PIP3 = any of GRB2:Phospho-GAB1, GRB2:p-5Y-GAB1:PIP3
  GRB2:Phospho-GAB1 = complex of GRB2-1, p-5Y-GAB1
  p-5Y-GAB1: with O4'-phospho-L-tyrosine at 627, O4'-phospho-L-tyrosine at 659, O4'-phospho-L-tyrosine at 447, O4'-phospho-L-tyrosine at 472, O4'-phospho-L-tyrosine at 589
  GRB2:p-5Y-GAB1:PIP3 = complex of GRB2:Phospho-GAB1, PIP3
  EGF-like ligands:p-6Y EGFR dimer = complex of 2 EGF-like ligands, 2 p-6Y-EGFR (egfr)
  EGF-like ligands = any of EGF, TGFA(40-89), AREG, BTC(32-111), HBEGF(63-148)
  p-6Y-EGFR (egfr): with O4'-phospho-L-tyrosine at 1016, O4'-phospho-L-tyrosine at 1069, O4'-phospho-L-tyrosine at 1092, O4'-phospho-L-tyrosine at 1110, O4'-phospho-L-tyrosine at 1172, O4'-phospho-L-tyrosine at 1197
  ICOS:PI3K = complex of phospho-icos homologue A0A6I8RF66, Class 1A PI3Ks
  phospho-icos homologue A0A6I8RF66: with O4'-phospho-L-tyrosine at 180
  Activated FGFR1:p-FRS2:GRB2:GAB1:PI3K = complex of PIK3CA, Activated FGFR1:p-FRS2:GRB2:GAB1:PIK3R1
  Activated FGFR1:p-FRS2:GRB2:GAB1:PIK3R1 = complex of Activated FGFR1:p-FRS2, GRB2:GAB1:PIK3R1
  Activated FGFR1:p-FRS2 = complex of Activated FGFR1, phospho-frs2(1-508) {O4'-phospho-L-tyrosine at 436, O4'-phospho-L-tyrosine at 196, O4'-phospho-L-tyrosine at 306, O4'-phospho-L-tyrosine at 349, O4'-phospho-L-tyrosine at 392, O4'-phospho-L-tyrosine at 471}
  Activated FGFR1 = any of Activated FGFR1b homodimer, Activated FGFR1c homodimer, Activated FGFR1c bound to FGF23:Klotho
  Activated FGFR1b homodimer = complex of p-8Y-FGFR1b dimer, 2 FGFR1b-binding FGFs, HS
  p-8Y-FGFR1b dimer = complex of 2 p-8Y-FGFR1b (fgfr1)
  p-8Y-FGFR1b (fgfr1): with O4'-phospho-L-tyrosine at 463, O4'-phospho-L-tyrosine at 583, O4'-phospho-L-tyrosine at 585, O4'-phospho-L-tyrosine at 653, O4'-phospho-L-tyrosine at 654, O4'-phospho-L-tyrosine at 730, O4'-phospho-L-tyrosine at 766, O4'-phospho-L-tyrosine at 776
  FGFR1b-binding FGFs = any of FGF1, FGF2(143-288), FGF3, FGF10, FGF22
  HS = heparan sulfate
  Activated FGFR1c homodimer = complex of 2 p-8Y-FGFR1c (fgfr1), HS, 2 FGFR1c-binding FGFs
  p-8Y-FGFR1c (fgfr1): with O4'-phospho-L-tyrosine at 463, O4'-phospho-L-tyrosine at 583, O4'-phospho-L-tyrosine at 585, O4'-phospho-L-tyrosine at 653, O4'-phospho-L-tyrosine at 654, O4'-phospho-L-tyrosine at 730, O4'-phospho-L-tyrosine at 766, O4'-phospho-L-tyrosine at 776
  FGFR1c-binding FGFs = any of FGF1, FGF2(143-288), FGF4, FGF5-1, FGF6, FGF8-1, FGF9, fgf23.2 {O-(N-acetylamino)galactosyl-L-threonine at 178}
  Activated FGFR1c bound to FGF23:Klotho = complex of 2 Klotho bound to FGF23, 2 p-8Y-FGFR1c (fgfr1), HS
  Klotho bound to FGF23 = complex of fgf23.2, Klotho homodimer
  Klotho homodimer = complex of 2 Klotho
  Klotho = any of Membrane-bound Klotho homodimer, Secreted Klotho homodimer
  Membrane-bound Klotho homodimer = complex of 2 KL-1
  Secreted Klotho homodimer = complex of 2 KL-2
  GRB2:GAB1:PIK3R1 = complex of PIK3R1, GRB2:GAB1
  Activated FGFR2:p-FRS2:GRB2:GAB1:PI3K = complex of Activated FGFR2:p-FRS2:GRB2:GAB1:PIK3R1, PIK3CA
  Activated FGFR2:p-FRS2:GRB2:GAB1:PIK3R1 = complex of Activated FGFR2:p-FRS2, GRB2:GAB1:PIK3R1
  Activated FGFR2:p-FRS2 = complex of Activated FGFR2, phospho-frs2(1-508) {O4'-phospho-L-tyrosine at 436, O4'-phospho-L-tyrosine at 196, O4'-phospho-L-tyrosine at 306, O4'-phospho-L-tyrosine at 349, O4'-phospho-L-tyrosine at 392, O4'-phospho-L-tyrosine at 471}
  Activated FGFR2 = any of Activated FGFR2b homodimer bound to FGF, Activated FGFR2c homodimer bound to FGF
  Activated FGFR2b homodimer bound to FGF = any of Activated FGFR2b long homodimer, Activated FGFR2b short homodimer bound to FGF
  Activated FGFR2b long homodimer = complex of 2 p-8Y-FGFR2-3 (fgfr2), 2 FGFR2b-binding FGFs, HS
  p-8Y-FGFR2-3 (fgfr2): with O4'-phospho-L-tyrosine at 467, O4'-phospho-L-tyrosine at 587, O4'-phospho-L-tyrosine at 589, O4'-phospho-L-tyrosine at 657, O4'-phospho-L-tyrosine at 658, O4'-phospho-L-tyrosine at 734, O4'-phospho-L-tyrosine at 770, O4'-phospho-L-tyrosine at 780
  FGFR2b-binding FGFs = any of FGF1, FGF3, FGF10, FGF22
  Activated FGFR2b short homodimer bound to FGF = complex of 2 FGFR2b-binding FGFs, HS, 2 phospho-Phosphorylated Fibroblast growth factor receptor 2b short (fgfr2)
  phospho-Phosphorylated Fibroblast growth factor receptor 2b short (fgfr2): with O4'-phospho-L-tyrosine at 465, O4'-phospho-L-tyrosine at 585, O4'-phospho-L-tyrosine at 587, O4'-phospho-L-tyrosine at 655, O4'-phospho-L-tyrosine at 656, O4'-phospho-L-tyrosine at 732, O4'-phospho-L-tyrosine at 768, O4'-phospho-L-tyrosine at 777
  Activated FGFR2c homodimer bound to FGF = any of Activated FGFR2c long homodimer, Activated FGFR2c short homodimer bound to FGF
  Activated FGFR2c long homodimer = complex of 2 FGFR2c-binding FGFs, 2 p-8Y-FGFR2c long (fgfr2), HS
  FGFR2c-binding FGFs = any of FGF1, FGF2(143-288), FGF4, FGF5-1, FGF6, FGF8-1, FGF9, FGF16, fgf23.2 {O-(N-acetylamino)galactosyl-L-threonine at 178}
  p-8Y-FGFR2c long (fgfr2): with O4'-phospho-L-tyrosine at 466, O4'-phospho-L-tyrosine at 586, O4'-phospho-L-tyrosine at 588, O4'-phospho-L-tyrosine at 656, O4'-phospho-L-tyrosine at 657, O4'-phospho-L-tyrosine at 733, O4'-phospho-L-tyrosine at 769, O4'-phospho-L-tyrosine at 779
  Activated FGFR2c short homodimer bound to FGF = complex of 2 p-8Y-FGFR2-5 (fgfr2), 2 FGFR2c-binding FGFs, HS
  p-8Y-FGFR2-5 (fgfr2): with O4'-phospho-L-tyrosine at 464, O4'-phospho-L-tyrosine at 584, O4'-phospho-L-tyrosine at 586, O4'-phospho-L-tyrosine at 654, O4'-phospho-L-tyrosine at 655, O4'-phospho-L-tyrosine at 731, O4'-phospho-L-tyrosine at 767, O4'-phospho-L-tyrosine at 777
  Activated FGFR3:p-FRS2:GRB2:GAB1:PI3K = complex of Activated FGFR3:p-FRS2:GRB2:GAB1:PIK3R1, PIK3CA
  Activated FGFR3:p-FRS2:GRB2:GAB1:PIK3R1 = complex of GRB2:GAB1:PIK3R1, Activated FGFR3:p-FRS2
  Activated FGFR3:p-FRS2 = complex of phospho-frs2(1-508) {O4'-phospho-L-tyrosine at 436, O4'-phospho-L-tyrosine at 196, O4'-phospho-L-tyrosine at 306, O4'-phospho-L-tyrosine at 349, O4'-phospho-L-tyrosine at 392, O4'-phospho-L-tyrosine at 471}, Activated FGFR3
  Activated FGFR3 = any of Activated FGFR3b homodimer, Activated FGFR3c homodimer
  Activated FGFR3b homodimer = complex of 2 FGFR3b-binding FGFs, HS, 2 p-6Y-FGFR3b (fgfr3)
  FGFR3b-binding FGFs = any of FGF1, FGF8-1, FGF9
  p-6Y-FGFR3b (fgfr3): with O4'-phospho-L-tyrosine at 579, O4'-phospho-L-tyrosine at 649, O4'-phospho-L-tyrosine at 650, O4'-phospho-L-tyrosine at 726, O4'-phospho-L-tyrosine at 762, O4'-phospho-L-tyrosine at 772
  Activated FGFR3c homodimer = complex of 2 FGFR3c-binding FGFs, 2 p-6Y-FGFR3c (fgfr3), HS
  FGFR3c-binding FGFs = any of FGF1, FGF2(143-288), FGF4, FGF5-1, FGF8-1, FGF9, FGF16, fgf23.2 {O-(N-acetylamino)galactosyl-L-threonine at 178}
  p-6Y-FGFR3c (fgfr3): with O4'-phospho-L-tyrosine at 577, O4'-phospho-L-tyrosine at 647, O4'-phospho-L-tyrosine at 648, O4'-phospho-L-tyrosine at 724, O4'-phospho-L-tyrosine at 760, O4'-phospho-L-tyrosine at 770
  Activated FGFR4:p-FRS2:GRB2:GAB1:PI3K = complex of PIK3CA, Activated FGFR4:p-FRS2:GRB2:GAB1:PIK3R1
  Activated FGFR4:p-FRS2:GRB2:GAB1:PIK3R1 = complex of Activated FGFR4:p-FRS2, GRB2:GAB1:PIK3R1
  Activated FGFR4:p-FRS2 = complex of Activated FGFR4, phospho-frs2(1-508) {O4'-phospho-L-tyrosine at 436, O4'-phospho-L-tyrosine at 196, O4'-phospho-L-tyrosine at 306, O4'-phospho-L-tyrosine at 349, O4'-phospho-L-tyrosine at 392, O4'-phospho-L-tyrosine at 471}
  Activated FGFR4 = any of Activated FGFR4 homodimer, Activated FGFR4 bound to FGF19:BetaKlotho
  Activated FGFR4 homodimer = complex of 2 FGFR4-binding FGFs, 2 p-5Y-FGFR4 (fgfr4), HS
  FGFR4-binding FGFs = any of FGF1, FGF2(143-288), FGF4, FGF6, FGF8-1, FGF9, FGF16, FGF19, fgf23.2 {O-(N-acetylamino)galactosyl-L-threonine at 178}
  p-5Y-FGFR4 (fgfr4): with O4'-phospho-L-tyrosine at 643, O4'-phospho-L-tyrosine at 642, O4'-phospho-L-tyrosine at 719, O4'-phospho-L-tyrosine at 754, O4'-phospho-L-tyrosine at 764
  Activated FGFR4 bound to FGF19:BetaKlotho = complex of 2 p-5Y-FGFR4 (fgfr4), 2 KLB, 2 FGF19
  Activated FGFR1:p-FRS2:p-PTPN11:GRB2:GAB1:PI3K = complex of Activated FGFR:p-FRS2:p-PTPN11:GRB2:GAB1:PIK3R1, PIK3CA
  Activated FGFR:p-FRS2:p-PTPN11:GRB2:GAB1:PIK3R1 = complex of Activated FGFR1:p-FRS2:p-PTPN11, GRB2:GAB1:PIK3R1
  Activated FGFR1:p-FRS2:p-PTPN11 = complex of Activated FGFR1:p-FRS2, p-Y542,Y580-PTPN11 (ptpn11)
  p-Y542,Y580-PTPN11 (ptpn11): with O4'-phospho-L-tyrosine at 542, O4'-phospho-L-tyrosine at 580
  Activated FGFR2:p-FRS2:p-PTPN11:GRB2:GAB1:PI3K = complex of PIK3CA, Activated FGFR2:p-FRS2:p-PTPN11:GRB2:GAB1:PIK3R1
  Activated FGFR2:p-FRS2:p-PTPN11:GRB2:GAB1:PIK3R1 = complex of Activated FGFR2:p-FRS2:p-PTPN11, GRB2:GAB1:PIK3R1
  Activated FGFR2:p-FRS2:p-PTPN11 = complex of Activated FGFR2:p-FRS2, p-Y542,Y580-PTPN11 (ptpn11)
  Activated FGFR3:p-FRS2:p-PTPN11:GRB2:GAB1:PI3K = complex of PIK3CA, Activated FGFR3:p-FRS2:p-PTPN11:GRB2:GAB1:PIK3R1
  Activated FGFR3:p-FRS2:p-PTPN11:GRB2:GAB1:PIK3R1 = complex of Activated FGFR3:p-FRS2:p-PTPN11, GRB2:GAB1:PIK3R1
  Activated FGFR3:p-FRS2:p-PTPN11 = complex of Activated FGFR3:p-FRS2, p-Y542,Y580-PTPN11 (ptpn11)
  HGF:p-4Y-MET:p-5Y-GAB1, HGF:p-4Y-MET:GRB2-1:p-5Y-GAB1:PI3K = complex of PIK3CA:PIK3R1, HGF:p-4Y-MET:p-5Y-GAB1, HGF:p-4Y-MET:GRB2-1:p-5Y-GAB1
  HGF:p-4Y-MET:p-5Y-GAB1, HGF:p-4Y-MET:GRB2-1:p-5Y-GAB1 = any of HGF:p-4Y-MET dimer:GRB2-1:p-5Y-GAB1, HGF:p-4Y-MET dimer:p-5Y-GAB1
  HGF:p-4Y-MET dimer:GRB2-1:p-5Y-GAB1 = complex of GRB2-1, p-5Y-GAB1, HGF:p-Y1234,Y1235,Y1349,Y1356-MET dimer
  HGF:p-Y1234,Y1235,Y1349,Y1356-MET dimer = complex of 2 HGF dimer:p-Y1234,Y1235,Y1349,Y1356-MET
  HGF dimer:p-Y1234,Y1235,Y1349,Y1356-MET = complex of p-Y1234,Y1235,Y1349,Y1356-MET (met), HGF dimer
  p-Y1234,Y1235,Y1349,Y1356-MET (met): with O4'-phospho-L-tyrosine at 1234, O4'-phospho-L-tyrosine at 1235, O4'-phospho-L-tyrosine at 1349, O4'-phospho-L-tyrosine at 1356
  HGF dimer = complex of HGF(495-728), HGF(32-494)
  HGF:p-4Y-MET dimer:p-5Y-GAB1 = complex of p-5Y-GAB1, HGF:p-Y1234,Y1235,Y1349,Y1356-MET dimer
  ESRs:STRN:ESTG:MyrG-pY419 SRC:PI3K alpha = complex of PI3K alpha, ESRs:STRN:ESTG:MyrG-pY419-SRC
  ESRs:STRN:ESTG:MyrG-pY419-SRC = complex of ESRs:STRN:ESTG, phospho-MyrG-p-Y419-SRC (src)
  ESRs:STRN:ESTG = complex of 2 ESRs, 2 STRN, 2 ESTG
  ESRs = any of ESR1, ESR2
  ESTG = estrogen
  phospho-MyrG-p-Y419-SRC (src): with N-myristoylglycine at 2, O4'-phospho-L-tyrosine at 419
  RAC1:GTP,RAC2:GTP,RHOG:GTP:PI3K alpha = complex of PI3K alpha, RAC1:GTP,RAC2:GTP,RHOG:GTP
  RAC1:GTP,RAC2:GTP,RHOG:GTP = any of RAC2:GTP, RHOG:GTP
  RAC2:GTP = complex of GTP, RAC2
  RHOG:GTP = complex of GTP, RHOG
  Active FLT3:GRB2:p-Y GAB2:PI3K = complex of PIK3CA, Active FLT3:GRB2:p-Y-GAB2:PIK3R1
  Active FLT3:GRB2:p-Y-GAB2:PIK3R1 = complex of PIK3R1, Active FLT3:GRB2:p-Y-GAB2
  Active FLT3:GRB2:p-Y-GAB2 = complex of phospho-gab2 {O4'-phospho-L-tyrosine}, Active FLT3: GRB2
  Active FLT3: GRB2 = complex of Active FLT3, GRB2-1
  Active FLT3 = complex of FLT3LG dimer, 2 phospho-Autophosphorylated FLT3 (flt3)
  FLT3LG dimer = complex of 2 Ghost homologue of FLT3LG
  phospho-Autophosphorylated FLT3 (flt3): with O4'-phospho-L-tyrosine at 589, O4'-phospho-L-tyrosine at 591, O4'-phospho-L-tyrosine at 599, O4'-phospho-L-tyrosine at 768, O4'-phospho-L-tyrosine at 955, O4'-phospho-L-tyrosine at 969
  BDNF,NTF4:p-5Y-NTRK2:GRB2:GAB1:PIK3CA:PIK3R1 = complex of BDNF,NTF4:p-5Y-NTRK2, GRB2:GAB1, PIK3CA:PIK3R1
  BDNF,NTF4:p-5Y-NTRK2 = any of BDNF:p-5Y-NTRK2 homodimer, NTF4:p-5Y-NTRK2 homodimer
  BDNF:p-5Y-NTRK2 homodimer = complex of p-5Y-NTRK2 (ntrk2), BDNF:p-5Y-NTRK2
  p-5Y-NTRK2 (ntrk2): with O4'-phospho-L-tyrosine at 516, O4'-phospho-L-tyrosine at 702, O4'-phospho-L-tyrosine at 706, O4'-phospho-L-tyrosine at 707, O4'-phospho-L-tyrosine at 817
  BDNF:p-5Y-NTRK2 = complex of p-5Y-NTRK2 (ntrk2), BDNF homodimer
  BDNF homodimer = complex of 2 BDNF
  NTF4:p-5Y-NTRK2 homodimer = complex of p-5Y-NTRK2 (ntrk2), NTF4:p-5Y-NTRK2
  NTF4:p-5Y-NTRK2 = complex of p-5Y-NTRK2 (ntrk2), NTF4 homodimer
  NTF4 homodimer = complex of 2 NTF4
  NTF3:p-5Y-NTRK3 homodimer:PI3K = complex of PIK3CA:PIK3R1, NTF3:p-5Y-NTRK3 homodimer
  NTF3:p-5Y-NTRK3 homodimer = complex of NTF3 homodimer, 2 Ghost homologue of p-5Y-NTRK3
  NTF3 homodimer = complex of 2 NTF3
References, PMID: 15526160, 12670391, 16612002, 10722704, 16483568, 19411071, 15059917, 9687533, 11353842, 15863030, 21827948, 10648629, 12660731, 7543144, 1374684, 11520784, 8621607, 9739761, 2466336, 1381348, 19805105
Follows, from another pathway: PI3K binds ICOS (in ICOS co-stimulation); PI3K binds to EGF:EGFR:GRB2:GAB1 (in GAB1 signalosome); Activated FGFR1:p-FRS2:GRB2:GAB1:PI3KR1 binds PIK3CA (in PI-3K cascade:FGFR1); Activated FGFR1:p-FRS2:p-PPTN11:GRB2:GAB1:PIK3R1 binds PIK3CA (in PI-3K cascade:FGFR1); Activated FGFR2:p-FRS2:GRB2:GAB1:PI3KR1 binds PIK3CA (in PI-3K cascade:FGFR2); Activated FGFR2:p-FRS2:p-PPTN11:GRB2:GAB1:PIK3R1 binds PIK3CA (in PI-3K cascade:FGFR2); Activated FGFR3:p-FRS2:GRB2:GAB1:PI3KR1 binds PIK3CA (in PI-3K cascade:FGFR3); Activated FGFR3:p-FRS2:p-PPTN11:GRB2:GAB1:PIK3R1 binds PIK3CA (in PI-3K cascade:FGFR3); Activated FGFR4:p-FRS2:GRB2:GAB1:PI3KR1 binds PIK3CA (in PI-3K cascade:FGFR4); Activated FGFR4:p-FRS2:p-PPTN11:GRB2:GAB1:PIK3R1binds PIK3CA (in PI-3K cascade:FGFR4); Active IRS recruits PI3K to the plasma membrane and activates it (in PI3K/AKT activation); PI3-kinase binds to the active receptor (in Downstream signal transduction); Direct recruitment of PI3K to p-KIT (in Signaling by SCF-KIT); Binding of PI3K to GRB2:GAB1 in complex with phosphorylated heterodimer of ERBB2 and EGFR (in PI3K events in ERBB2 signaling); Binding of p85 subunit of PI3K (PIK3R1) to p-ERBB4cyt1 homodimers (in PI3K events in ERBB4 signaling); RAC1,RAC2,RHOG activate PI3K (in PI3K/AKT Signaling)
Leads on, in another pathway, to: PTEN dephosphorylates PIP3 (in Downstream TCR signaling); PIP3 recruits PDPK1 to the membrane (in GPVI-mediated activation cascade)

(4) Inhibition of PP2A activity by phosphorylation of the catalytic subunit at tyrosine Y307
Inputs: PP2A + ATP
Outputs: ADP + p-Y307-PP2A
Takes place in: cytosol
Enzyme or catalyst: Activated SRC,LCK,EGFR,INSR [plasma membrane], protein tyrosine kinase activity (EC 2.7.10.2)
Activated by: PI5P [plasma membrane]
Where:
  PP2A = complex of PP2A regulatory subunit B56, PP2A-catalytic subunit C, PP2A-subunit A
  PP2A regulatory subunit B56 = any of ppp2r5a, ppp2r5b, ppp2r5c, ppp2r5e
  PP2A-catalytic subunit C = any of PPP2CA, PPP2CB
  PP2A-subunit A = any of ppp2r1a, ppp2r1b
  p-Y307-PP2A = complex of PP2A regulatory subunit B56, PP2A-subunit A, p-Y307-PP2A-catalytic subunit C
  p-Y307-PP2A-catalytic subunit C = any of phospho-ppp2ca, phospho-ppp2cb
  phospho-ppp2ca: with O4'-phospho-L-tyrosine at 307
  phospho-ppp2cb: with O4'-phospho-L-tyrosine at 307
  Activated SRC,LCK,EGFR,INSR = any of p-Y419-SRC-1 (src), EGF:p-6Y-EGFR dimer, Insulin:p-6Y-Insulin receptor, p-Y394-LCK (lck)
  p-Y419-SRC-1 (src): with O4'-phospho-L-tyrosine at 419
  EGF:p-6Y-EGFR dimer = complex of 2 EGF:Phospho-EGFR
  EGF:Phospho-EGFR = complex of EGF, p-6Y-EGFR (egfr)
  Insulin:p-6Y-Insulin receptor = complex of Insulin, p-6Y-insulin receptor
  Insulin = complex of Ghost homologue of 4xHC-INS(90-110), Ghost homologue of 2xHC-INS(25-54)
  p-6Y-insulin receptor = complex of 2 INSR(28-758) (insr), 2 p-6Y-INSR(763-1382) (insr)
  p-6Y-INSR(763-1382) (insr): with O4'-phospho-L-tyrosine at 999, O4'-phospho-L-tyrosine at 1185, O4'-phospho-L-tyrosine at 1189, O4'-phospho-L-tyrosine at 1190, O4'-phospho-L-tyrosine at 1355, O4'-phospho-L-tyrosine at 1361
  p-Y394-LCK (lck): with O4'-phospho-L-tyrosine at 394
References, PMID: 1325671, 19576174

Participating genes (77): A0A6I8RF66, A0A803JX40, areg, bdnf, btc, cd28, cd86, egf, egfr, erbb4, esr1, esr2, fgf1, fgf10, fgf16, fgf19, fgf2, fgf22, fgf23.2, fgf3, fgf4, fgf5, fgf6, fgf8, fgf9, fgfr1, fgfr2, fgfr3, fgfr4, flt3, frs2, fyn, gab1, gab2, grb2, hbegf, hgf, insr, irs1, kit, kitlg, kl, klb, lck, met, ntf3, ntf4, ntrk2, pdgfb, pdgfra, pdgfrb, pik3ca, pik3cb, pik3cg, pik3r1, pik3r2, pik3r3, pik3r5, pik3r6, pip4k2a, pip4k2b, pip5k1b, pip5k1c, ppp2ca, ppp2cb, ppp2r1a, ppp2r1b, ppp2r5a, ppp2r5b, ppp2r5c, ppp2r5e, ptpn11, rac2, rhog, src, strn, tgfa